L-cysteine biosynthesis in Roseateles saccharophilus

Class: Amino-acid biosynthesis. Proteins placed by automatic annotation (unreviewed entries).

Sub-pathway: L-cysteine from L-serine
Step 2 of 2: cysteine synthase (EC 2.5.1.47). Genes: EV671_1002101 (A0A4R3VJ84), EV671_1005166 (A0A4V2VSE3)
  O-acetyl-L-serine + hydrogen sulfide = L-cysteine + acetate [RHEA:14829]
